Riboflavin biosynthesis in Isoptericola jiangsuensis

Class: Cofactor biosynthesis. Proteins placed by automatic annotation (unreviewed entries).

Sub-pathway: 2-hydroxy-3-oxobutyl phosphate from D-ribulose 5-phosphate
Step 1 of 1: 3,4-dihydroxy-2-butanone-4-phosphate synthase (EC 4.1.99.12); GTP cyclohydrolase II (EC 3.5.4.25). Genes: ribBA (ATJ88_1824, A0A2A9EXA1)
  D-ribulose 5-phosphate = (2S)-2-hydroxy-3-oxobutyl phosphate + formate + H(+) [RHEA:18457]
  GTP + 4 H2O = 2,5-diamino-6-hydroxy-4-(5-phosphoribosylamino)-pyrimidine + formate + 2 phosphate + 3 H(+) [RHEA:23704]

Sub-pathway: 5-amino-6-(D-ribitylamino)uracil from GTP
Step 2 of 4: diaminohydroxyphosphoribosylaminopyrimidine deaminase (EC 3.5.4.26); 5-amino-6-(5-phosphoribosylamino)uracil reductase (EC 1.1.1.193). Genes: ATJ88_1822 (A0A2A9EY96)
  2,5-diamino-6-hydroxy-4-(5-phosphoribosylamino)-pyrimidine + H2O + H(+) = 5-amino-6-(5-phospho-D-ribosylamino)uracil + NH4(+) [RHEA:21868]
  5-amino-6-(5-phospho-D-ribitylamino)uracil + NADP(+) = 5-amino-6-(5-phospho-D-ribosylamino)uracil + NADPH + H(+) [RHEA:17845]

Sub-pathway: riboflavin from 2-hydroxy-3-oxobutyl phosphate and 5-amino-6-(D-ribitylamino)uracil
Step 1 of 2: 6,7-dimethyl-8-ribityllumazine synthase (EC 2.5.1.78). Genes: ribH (ATJ88_1825, A0A2A9EXV5)
  (2S)-2-hydroxy-3-oxobutyl phosphate + 5-amino-6-(D-ribitylamino)uracil = 6,7-dimethyl-8-(1-D-ribityl)lumazine + phosphate + 2 H2O + H(+) [RHEA:26152]
